Organism: Salvia bowleyana
Source: MapMan bin assignment (PLAZA 5.0)

Auxiliary factor (1):
SalBow6G4054

MCM8-9 auxiliary complex (1):
SalBow5G3846

CDC45-recruitment factor (1):
SalBow1G2578

GINS fork maintenance complex (6):
SalBow2G3045, SalBow6G0528, SalBow6G6757, SalBow8G1743, SalBow8G2997, SalBow8G4625

MapMan bin: Cell cycle organisation > DNA replication > initiation
Identifier: 13.2.2
Parent bin: Cell cycle organisation > DNA replication
Child terms with annotated genes: Cell cycle organisation > DNA replication > initiation > auxiliary factor (CDC45) (1); Cell cycle organisation > DNA replication > initiation > MCM8-9 auxiliary complex (1); Cell cycle organisation > DNA replication > initiation > CDC45-recruitment factor (MCM10) (1); Cell cycle organisation > DNA replication > initiation > GINS DNA replication fork maintenance complex (6)
